Organism: Chenopodium quinoa
Source: MapMan bin assignment (PLAZA 5.0)

Mitochondrial ribosome (104):
AUR62001080 AUR62003563 AUR62004880 AUR62005032 AUR62005217 AUR62010099 AUR62011139 AUR62012679 AUR62012772 AUR62013349 AUR62013383 AUR62014115 AUR62015091 AUR62015145 AUR62015449 AUR62017777 AUR62017813 AUR62017877 AUR62018176 AUR62019404 AUR62021886 AUR62023305 AUR62023618 AUR62024466 AUR62026427
AUR62026431 AUR62027459 AUR62027460 AUR62028534 AUR62030497 AUR62030797 AUR62030957 AUR62031034 AUR62033752 AUR62034098 AUR62034601 AUR62036216 AUR62039003 AUR62039224 AUR62039989 AUR62041694 AUR62042176 AUR62042335 AUR62042350 AUR62043493 LOC110681873 LOC110681909 LOC110682156 LOC110682211 LOC110683071
LOC110683473 LOC110683693 LOC110683715 LOC110683800 LOC110687744 LOC110687896 LOC110687988 LOC110688256 LOC110689679 LOC110692145 LOC110694452 LOC110698593 LOC110699492 LOC110700071 LOC110700255 LOC110700266 LOC110700387 LOC110700780 LOC110701921 LOC110701981 LOC110702975 LOC110704957 LOC110706079 LOC110707303 LOC110710196
LOC110710332 LOC110712661 LOC110713121 LOC110714325 LOC110714360 LOC110714442 LOC110717831 LOC110717900 LOC110718166 LOC110718423 LOC110721432 LOC110726669 LOC110726814 LOC110727508 LOC110727522 LOC110728047 LOC110728146 LOC110728208 LOC110728626 LOC110730080 LOC110730310 LOC110730664 LOC110731361 LOC110731461 LOC110732406
LOC110732644 LOC110736838 LOC110737013 LOC110739782

Plastidial ribosome (93):
AUR62001682, AUR62002860, AUR62003563, AUR62004906, AUR62004907, AUR62005602, AUR62005603, AUR62006005, AUR62007082, AUR62010365, AUR62014977, AUR62017813, AUR62017836, AUR62017877, AUR62018563, AUR62018859, AUR62019712, AUR62019945, AUR62020100, AUR62020856, AUR62020993, AUR62021207, AUR62021595, AUR62023093, AUR62023618,
AUR62024126, AUR62025126, AUR62025890, AUR62028378, AUR62030017, AUR62030121, AUR62030169, AUR62031174, AUR62032753, AUR62034219, AUR62034601, AUR62035212, AUR62036161, AUR62036591, AUR62037130, AUR62038001, AUR62038041, AUR62039587, AUR62040532, AUR62040646, AUR62041876, AUR62043493, LOC110681909, LOC110681934, LOC110682219,
LOC110683693, LOC110686397, LOC110687896, LOC110688756, LOC110689393, LOC110690124, LOC110693148, LOC110693634, LOC110698782, LOC110699913, LOC110700665, LOC110703376, LOC110705202, LOC110705707, LOC110706079, LOC110706926, LOC110706965, LOC110707565, LOC110714167, LOC110714234, LOC110714360, LOC110715734, LOC110717537, LOC110717732, LOC110719967,
LOC110720032, LOC110720427, LOC110722726, LOC110724792, LOC110724819, LOC110726814, LOC110728192, LOC110730869, LOC110731577, LOC110731672, LOC110732257, LOC110732403, LOC110735477, LOC110735482, LOC110737694, LOC110737849, LOC110738628, LOC110738903

Translation initiation (12):
LOC110706371 LOC110721869 AUR62026045 LOC110720963 AUR62015765 LOC110709379 LOC110715763 AUR62010020 LOC110739072 LOC110686506 AUR62023199 LOC110737674

Translation elongation (17):
AUR62008136, AUR62010941, AUR62019167, AUR62021454, AUR62028718, AUR62040906, LOC110690704, LOC110692144, LOC110696310, LOC110699012, LOC110704603, LOC110705341, LOC110710473, LOC110713104, LOC110719796, LOC110731456, LOC110732731

Translation termination (13):
AUR62004807, AUR62005282, AUR62036023, AUR62036342, LOC110701067, LOC110710544, LOC110727816, LOC110732951, LOC110733819, LOC110734183, LOC110736397, LOC110736763, LOC110739305

Peptide deformylation (5):
- AUR62001047
- AUR62004904
- LOC110703263 (peptide deformylase 1A, chloroplastic/mitochondrial-like)
- LOC110698674 (peptide deformylase 1A, chloroplastic)
- AUR62032756

MapMan bin: Protein biosynthesis > organelle machinery
Identifier: 17.7
Parent bin: Protein biosynthesis
Child terms with annotated genes: Protein biosynthesis > organelle machinery > mitochondrial ribosome (104); Protein biosynthesis > organelle machinery > plastidial ribosome (93); Protein biosynthesis > organelle machinery > translation initiation (12); Protein biosynthesis > organelle machinery > translation elongation (17); Protein biosynthesis > organelle machinery > translation termination (13); Protein biosynthesis > organelle machinery > peptide deformylation (5)
